# Phenylalanine, tyrosine and tryptophan biosynthesis - Bacillus mycoides WSBC 10204
KEGG pathway bww00400
Organism: Bacillus mycoides WSBC 10204 (Prokaryotes > Bacteria > Bacilli > Bacillus)
Projected from a reference pathway through KEGG orthologs, so not all of it need apply to this organism.
Class: Metabolism > Amino acid metabolism

Shikimate pathway, phosphoenolpyruvate + erythrose-4P => chorismate (module M00022, complete in this genome)
1) Phosphoenolpyruvate + D-Erythrose 4-phosphate => 2-Dehydro-3-deoxy-D-arabino-heptonate 7-phosphate. Phosphoenolpyruvate + D-Erythrose 4-phosphate + H2O <=> 2-Dehydro-3-deoxy-D-arabino-heptonate 7-phosphate + Orthophosphate (R01826, EC 2.5.1.54). Catalysed by 3-deoxy-7-phosphoheptulonate synthase / chorismate mutase: aroA2 (bwei_2073).
2) 2-Dehydro-3-deoxy-D-arabino-heptonate 7-phosphate => 3-Dehydroquinate. 2-Dehydro-3-deoxy-D-arabino-heptonate 7-phosphate <=> 3-Dehydroquinate + Orthophosphate (R03083, EC 4.2.3.4). Catalysed by 3-dehydroquinate synthase: aroB (bwei_3475).
3) 3-Dehydroquinate <=> 3-Dehydroshikimate. 3-Dehydroquinate <=> 3-Dehydroshikimate + H2O (R03084, EC 4.2.1.10). Catalysed by 3-dehydroquinate dehydratase II: aroQ (bwei_0738).
4) 3-Dehydroshikimate <=> Shikimate. Shikimate + NADP+ <=> 3-Dehydroshikimate + NADPH + H+ (R02413, EC 1.1.1.25). Catalysed by shikimate dehydrogenase: aroE (bwei_0601).
5) Shikimate => Shikimate 3-phosphate. ATP + Shikimate <=> ADP + Shikimate 3-phosphate (R02412, EC 2.7.1.71). Catalysed by shikimate kinase: aroK (bwei_0702).
6) Shikimate 3-phosphate <=> 5-O-(1-Carboxyvinyl)-3-phosphoshikimate. Phosphoenolpyruvate + Shikimate 3-phosphate <=> Orthophosphate + 5-O-(1-Carboxyvinyl)-3-phosphoshikimate (R03460, EC 2.5.1.19). Catalysed by 3-phosphoshikimate 1-carboxyvinyltransferase: aroA1 (bwei_2077), aroA4 (bwei_3472).
7) 5-O-(1-Carboxyvinyl)-3-phosphoshikimate => Chorismate. 5-O-(1-Carboxyvinyl)-3-phosphoshikimate <=> Chorismate + Orthophosphate (R01714, EC 4.2.3.5). Catalysed by chorismate synthase: aroC2 (bwei_2074), aroC1 (bwei_3476).

Tryptophan biosynthesis, chorismate => tryptophan (module M00023, complete in this genome)
1) Chorismate => Anthranilate. Chorismate + Ammonia <=> Anthranilate + Pyruvate + H2O (R00985, EC 4.1.3.27). Catalysed by anthranilate synthase component I: trpE (bwei_3765); anthranilate synthase component II: trpGD (bwei_3764). Alternatively: Chorismate + L-Glutamine <=> Anthranilate + Pyruvate + L-Glutamate (R00986, EC 4.1.3.27). Catalysed by anthranilate synthase component I: trpE; anthranilate synthase component II: trpGD.
2) Anthranilate <=> N-(5-Phospho-D-ribosyl)anthranilate. N-(5-Phospho-D-ribosyl)anthranilate + Diphosphate <=> Anthranilate + 5-Phospho-alpha-D-ribose 1-diphosphate (R01073, EC 2.4.2.18). Catalysed by anthranilate phosphoribosyltransferase: trpD (bwei_3763).
3) N-(5-Phospho-D-ribosyl)anthranilate <=> 1-(2-Carboxyphenylamino)-1-deoxy-D-ribulose 5-phosphate (R03509, EC 5.3.1.24). Catalysed by phosphoribosylanthranilate isomerase: trpF (bwei_3761).
4) 1-(2-Carboxyphenylamino)-1-deoxy-D-ribulose 5-phosphate <=> Indoleglycerol phosphate. 1-(2-Carboxyphenylamino)-1-deoxy-D-ribulose 5-phosphate <=> Indoleglycerol phosphate + CO2 + H2O (R03508, EC 4.1.1.48). Catalysed by indole-3-glycerol phosphate synthase: trpC (bwei_3762).
5) Indoleglycerol phosphate <=> L-Tryptophan. L-Serine + Indoleglycerol phosphate <=> L-Tryptophan + D-Glyceraldehyde 3-phosphate + H2O (R02722, EC 4.2.1.20). Catalysed by tryptophan synthase alpha chain: trpA (bwei_3759); tryptophan synthase beta chain: trpB (bwei_3760).

Further reactions
Chorismate <=> Prephenate (R01715, EC 5.4.99.5). Catalysed by 3-deoxy-7-phosphoheptulonate synthase / chorismate mutase: aroA2.
Prephenate => Phenylpyruvate. Prephenate <=> Phenylpyruvate + H2O + CO2 (R01373, EC 4.2.1.51). Catalysed by prephenate dehydratase: pheA (bwei_0506).
Phenylpyruvate <=> L-Phenylalanine. L-Phenylalanine + 2-Oxoglutarate <=> Phenylpyruvate + L-Glutamate (R00694, EC 2.6.1.1, 2.6.1.9). Catalysed by aspartate aminotransferase: aspB1 (bwei_3445); histidinol-phosphate aminotransferase: hisC1 (bwei_2075), hisC2 (bwei_3473).
Prephenate <=> 3-(4-Hydroxyphenyl)pyruvate. Prephenate + NAD+ <=> 3-(4-Hydroxyphenyl)pyruvate + CO2 + NADH + H+ (R01728, EC 1.3.1.12). Catalysed by prephenate dehydrogenase: tyrA (bwei_2076).
3-(4-Hydroxyphenyl)pyruvate <=> L-Tyrosine. L-Tyrosine + 2-Oxoglutarate <=> 3-(4-Hydroxyphenyl)pyruvate + L-Glutamate (R00734, EC 2.6.1.1, 2.6.1.9). Catalysed by aspartate aminotransferase: aspB1; histidinol-phosphate aminotransferase: hisC1, hisC2.
L-Arogenate => L-Phenylalanine. L-Arogenate <=> L-Phenylalanine + H2O + CO2 (R00691, EC 4.2.1.51). Catalysed by prephenate dehydratase: pheA.
Indoleglycerol phosphate <=> Indole. Indoleglycerol phosphate <=> Indole + D-Glyceraldehyde 3-phosphate (R02340, EC 4.2.1.20). Catalysed by tryptophan synthase alpha chain: trpA; tryptophan synthase beta chain: trpB.
Indole => L-Tryptophan. L-Serine + Indole <=> L-Tryptophan + H2O (R00674, EC 4.2.1.20). Catalysed by tryptophan synthase alpha chain: trpA; tryptophan synthase beta chain: trpB.
L-Phenylalanine => Phenylpyruvate. L-Phenylalanine + H2O + Oxygen <=> Phenylpyruvate + Ammonia + Hydrogen peroxide (R00689, EC 1.4.3.2). Catalysed by L-amino-acid oxidase: bwei_2998, yobN (bwei_3087).
L-Phenylalanine => L-Tyrosine. Tetrahydrobiopterin + L-Phenylalanine + Oxygen <=> Dihydrobiopterin + L-Tyrosine + H2O (R01795, EC 1.14.16.1). Catalysed by phenylalanine-4-hydroxylase: pah (bwei_0581).
L-Tyrosine => 3-(4-Hydroxyphenyl)pyruvate. L-Tyrosine + H2O + Oxygen <=> 3-(4-Hydroxyphenyl)pyruvate + Ammonia + Hydrogen peroxide (R00729, EC 1.4.3.2). Catalysed by L-amino-acid oxidase: bwei_2998, yobN.

Modules complete in this genome
Shikimate pathway, phosphoenolpyruvate + erythrose-4P => chorismate (M00022)
Tryptophan biosynthesis, chorismate => tryptophan (M00023)
